Organism: Marchantia polymorpha
Source: MapMan bin assignment (PLAZA 5.0)

Component APC3 (1):
Mapoly0024s0107

Component APC6 (1):
Mapoly0145s0019

Component APC7 (1):
Mapoly0073s0077

Component APC8 (1):
Mapoly0091s0003

MapMan bin: Cell cycle organisation > mitosis and meiosis > metaphase to anaphase transition > Anaphase-Promoting Complex/Cyclosome (APC/C)-dependent ubiquitination > APC/C E3 ubiquitin protein ligase complex > arc lamp subcomplex
Identifier: 13.3.3.1.1.2
Parent bin: Cell cycle organisation > mitosis and meiosis > metaphase to anaphase transition > Anaphase-Promoting Complex/Cyclosome (APC/C)-dependent ubiquitination > APC/C E3 ubiquitin protein ligase complex
Child terms with annotated genes: Cell cycle organisation > mitosis and meiosis > metaphase to anaphase transition > Anaphase-Promoting Complex/Cyclosome (APC/C)-dependent ubiquitination > APC/C E3 ubiquitin protein ligase complex > arc lamp subcomplex > component APC3 (1); Cell cycle organisation > mitosis and meiosis > metaphase to anaphase transition > Anaphase-Promoting Complex/Cyclosome (APC/C)-dependent ubiquitination > APC/C E3 ubiquitin protein ligase complex > arc lamp subcomplex > component APC6 (1); Cell cycle organisation > mitosis and meiosis > metaphase to anaphase transition > Anaphase-Promoting Complex/Cyclosome (APC/C)-dependent ubiquitination > APC/C E3 ubiquitin protein ligase complex > arc lamp subcomplex > component APC7 (1); Cell cycle organisation > mitosis and meiosis > metaphase to anaphase transition > Anaphase-Promoting Complex/Cyclosome (APC/C)-dependent ubiquitination > APC/C E3 ubiquitin protein ligase complex > arc lamp subcomplex > component APC8 (1)
